Pentose phosphate pathway in Alcaligenes faecalis ZD02

Genome GCF_000967305.2 (Betaproteobacteria); 5 of 8 orthologous groups present.

- Pgl, 6-phosphogluconolactonase (COG0363; EC 3.1.1.31): UZ73_RS05910 (WP_045931035.1, 254 aa)
  6-phospho-D-glucono-1,5-lactone + H2O = 6-phospho-D-gluconate + H(+)
- Rpe, Ribulose-5-phosphate 3-epimerase (COG0036; EC 5.1.3.1): UZ73_RS09250 (WP_042488661.1, 231 aa)
  D-ribulose 5-phosphate = D-xylulose 5-phosphate
- RpiA, Ribose 5-phosphate isomerase A (COG0120; EC 5.3.1.6): UZ73_RS04970 (WP_045931127.1, 227 aa)
  aldehydo-D-ribose 5-phosphate = D-ribulose 5-phosphate
- TktA, Transketolase (COG0021; EC 2.2.1.1): UZ73_RS06965 (WP_045930924.1, 681 aa)
  D-sedoheptulose 7-phosphate + D-glyceraldehyde 3-phosphate = aldehydo-D-ribose 5-phosphate + D-xylulose 5-phosphate
- TalB, Transaldolase (COG0176; EC 2.2.1.2): UZ73_RS06235 (WP_045930999.1, 320 aa)
  D-sedoheptulose 7-phosphate + D-glyceraldehyde 3-phosphate = D-erythrose 4-phosphate + beta-D-fructose 6-phosphate
Not found in this genome: Zwf (COG0364), Gnd (COG0362), RpiB (COG0698)
